Organism: Pseudoalteromonas phenolica. Proteins placed by automatic annotation (unreviewed entries).

Sub-pathway: thiamine phosphate from 4-amino-2-methyl-5-diphosphomethylpyrimidine and 4-methyl-5-(2-phosphoethyl)-thiazole
Step 1 of 1: thiamine phosphate synthase (EC 2.5.1.3). Genes: PP2015_2973 (A0A0S2K4Z2)
  2-[(2R,5Z)-2-carboxy-4-methylthiazol-5(2H)-ylidene]ethyl phosphate + 4-amino-2-methyl-5-(diphosphooxymethyl)pyrimidine + 2 H(+) = thiamine phosphate + CO2 + diphosphate [RHEA:47844]
  4-methyl-5-(2-phosphooxyethyl)-thiazole + 4-amino-2-methyl-5-(diphosphooxymethyl)pyrimidine + H(+) = thiamine phosphate + diphosphate [RHEA:22328]
  2-(2-carboxy-4-methylthiazol-5-yl)ethyl phosphate + 4-amino-2-methyl-5-(diphosphooxymethyl)pyrimidine + 2 H(+) = thiamine phosphate + CO2 + diphosphate [RHEA:47848]

Sub-pathway: thiamine diphosphate from thiamine phosphate
Step 1 of 1: thiamine-phosphate kinase (EC 2.7.4.16). Genes: thiL (PP2015_2680, A0A0S2K524)
  thiamine phosphate + ATP = thiamine diphosphate + ADP [RHEA:15913]

Not placed at a step:
Member: tRNA uracil 4-sulfurtransferase (EC 2.8.1.4). Genes: thiI (PP2015_2929, A0A0S2K5T9)
  [ThiI sulfur-carrier protein]-S-sulfanyl-L-cysteine + a uridine in tRNA + 2 reduced [2Fe-2S]-[ferredoxin] + ATP + H(+) = [ThiI sulfur-carrier protein]-L-cysteine + a 4-thiouridine in tRNA + 2 oxidized [2Fe-2S]-[ferredoxin] + AMP + diphosphate [RHEA:24176]
  [ThiS sulfur-carrier protein]-C-terminal Gly-Gly-AMP + S-sulfanyl-L-cysteinyl-[cysteine desulfurase] + AH2 = [ThiS sulfur-carrier protein]-C-terminal-Gly-aminoethanethioate + L-cysteinyl-[cysteine desulfurase] + A + AMP + 2 H(+) [RHEA:43340]
Member: phosphomethylpyrimidine synthase (EC 4.1.99.17). Genes: thiC (PP2015_2977, A0A0S2K5Y7)
  5-amino-1-(5-phospho-beta-D-ribosyl)imidazole + S-adenosyl-L-methionine = 4-amino-2-methyl-5-(phosphooxymethyl)pyrimidine + CO + 5'-deoxyadenosine + formate + L-methionine + 3 H(+) [RHEA:24840]
Member: thiazole synthase (EC 2.8.1.10). Genes: thiG (PP2015_2974, A0A0S2K561)
  [ThiS sulfur-carrier protein]-C-terminal-Gly-aminoethanethioate + 2-iminoacetate + 1-deoxy-D-xylulose 5-phosphate = [ThiS sulfur-carrier protein]-C-terminal Gly-Gly + 2-[(2R,5Z)-2-carboxy-4-methylthiazol-5(2H)-ylidene]ethyl phosphate + 2 H2O + H(+) [RHEA:26297]

Pathway: thiamine diphosphate biosynthesis (cofactor biosynthesis) in Pseudoalteromonas phenolica.
